Ectoine biosynthesis in Salipiger aestuarii

Class: Amine and polyamine biosynthesis. Proteins placed by automatic annotation (unreviewed entries).

Sub-pathway: L-ectoine from L-aspartate 4-semialdehyde
Step 1 of 3: diaminobutyrate--2-oxoglutarate transaminase (EC 2.6.1.76). Genes: ATI53_102064 (A0A327Y5Y8)
  L-2,4-diaminobutanoate + 2-oxoglutarate = L-aspartate 4-semialdehyde + L-glutamate [RHEA:11160]
Step 2 of 3: diaminobutyrate acetyltransferase (EC 2.3.1.178). Genes: ectA (ATI53_102065, A0A327YDI0)
  L-2,4-diaminobutanoate + acetyl-CoA = (2S)-4-acetamido-2-aminobutanoate + CoA + H(+) [RHEA:16901]
Step 3 of 3: ectoine synthase (EC 4.2.1.108). Genes: ectC (ATI53_102063, A0A327Y7T6)
  (2S)-4-acetamido-2-aminobutanoate = L-ectoine + H2O [RHEA:17281]
